# Biosynthesis of various plant secondary metabolites - Duganella dendranthematis
KEGG pathway dug00999
Organism: Duganella dendranthematis (Prokaryotes > Bacteria > Betaproteobacteria > Duganella)
The steps and any description are KEGG's general ones. This genome's genes are matched to them by orthology.
Class: Metabolism > Biosynthesis of other secondary metabolites

Reactions:
* L-Methionine => S-Adenosyl-L-methionine. Orthophosphate + Diphosphate + S-Adenosyl-L-methionine <=> ATP + L-Methionine + H2O (R00177, EC 2.5.1.6). Catalysed by S-adenosylmethionine synthetase: HH213_12560.
* cis-beta-D-Glucosyl-2-hydroxycinnamate => cis-2-Hydroxycinnamate. cis-beta-D-Glucosyl-2-hydroxycinnamate + H2O <=> cis-2-Hydroxycinnamate + D-Glucose (R04998, EC 3.2.1.21). Catalysed by beta-glucosidase: HH213_01685, HH213_02700, HH213_08305, HH213_27200; beta-glucosidase: HH213_02280, HH213_02705, HH213_08385, HH213_24165.
* 3-Dehydroshikimate => 3,5-Dehydroshikimate. 3-Dehydroshikimate + NADP+ <=> 3,5-Dehydroshikimate + NADPH + H+ (R12885, EC 1.1.1.25). Catalysed by shikimate dehydrogenase: aroE (HH213_06660).
